One subsystem of EMBL GEMs Pseudoalteromonas ruthenica CP76, a genome-scale metabolic model of Pseudoalteromonas ruthenica CP76: 178 reactions and 19 genes (part 2 of 2).
The model file names no subsystems; reactions are grouped by the subsystem or pathway that their identifiers have in BiGG, VMH, KEGG or MetaCyc, so a group may be only a fragment of its pathway.

- Sn-Glycero-3-phosphoethanolamine + H2O => Ethanolamine + Glycerol 3-phosphate + H+ in the cytosol. Glycerophosphodiester phosphodiesterase (Glycerophosphoethanolamine) (EC 3.1.4.46), encoded by WP_022945237.1 or ACXAEG_RS01980 [WP_022946042_1].
- 2-Acyl-sn-glycero-3-phosphoethanolamine (n-C14:0) + H2O => Sn-Glycero-3-phosphoethanolamine + H+ + Tetradecanoate (n-C14:0) in the cytosol. Lysophospholipase L2 (2-acylglycerophosphoethanolamine, n-C14:0), encoded by WP_022945349.1.
- 2-Acyl-sn-glycero-3-phosphoethanolamine (n-C14:1) + H2O => Sn-Glycero-3-phosphoethanolamine + H+ + Tetradecenoate (n-C14:1) in the cytosol. Lysophospholipase L2 (2-acylglycerophosphoethanolamine, n-C14:1), encoded by WP_022945349.1.
- 2-Acyl-sn-glycero-3-phosphoethanolamine (n-C16:0) + H2O => Sn-Glycero-3-phosphoethanolamine + H+ + Hexadecanoate (n-C16:0) in the cytosol. Lysophospholipase L2 (2-acylglycerophosphoethanolamine, n-C16:0) (EC 3.1.1.5), encoded by WP_022945349.1.
- 2-Acyl-sn-glycero-3-phosphoethanolamine (n-C16:1) + H2O => Sn-Glycero-3-phosphoethanolamine + H+ + Hexadecenoate (n-C16:1) in the cytosol. Lysophospholipase L2 (2-acylglycerophosphoethanolamine, n-C16:1), encoded by WP_022945349.1.
- 2-Acyl-sn-glycero-3-phosphoethanolamine (n-C18:0) + H2O => Sn-Glycero-3-phosphoethanolamine + H+ + Octadecanoate (n-C18:0) in the cytosol. Lysophospholipase L2 (2-acylglycerophosphoethanolamine, n-C18:0) (EC 3.1.1.5), encoded by WP_022945349.1.
- 2-Acyl-sn-glycero-3-phosphoethanolamine (n-C18:1) + H2O => Sn-Glycero-3-phosphoethanolamine + H+ + Octadecenoate (n-C18:1) in the cytosol. Lysophospholipase L2 (2-acylglycerophosphoethanolamine, n-C18:1), encoded by WP_022945349.1.
- 2-Acyl-sn-glycero-3-phosphoglycerol (n-C12:0) + H2O => Dodecanoate (n-C12:0) + Glycerophosphoglycerol + H+ in the cytosol. Lysophospholipase L2 (2-acylglycerophosphoglycerol, n-C12:0), encoded by WP_022945349.1.
- Glycerophosphoglycerol + H2O => Glycerol + Glycerol 3-phosphate + H+ in the cytosol. Glycerophosphodiester phosphodiesterase (Glycerophosphoglycerol) (EC 3.1.4.46), encoded by ACXAEG_RS01980 [WP_022946042_1].
- 2-Acyl-sn-glycero-3-phosphoglycerol (n-C14:0) + H2O => Glycerophosphoglycerol + H+ + Tetradecanoate (n-C14:0) in the cytosol. Lysophospholipase L2 (2-acylglycerophosphoglycerol, n-C14:0), encoded by WP_022945349.1.
- 2-Acyl-sn-glycero-3-phosphoglycerol (n-C14:1) + H2O => Glycerophosphoglycerol + H+ + Tetradecenoate (n-C14:1) in the cytosol. Lysophospholipase L2 (2-acylglycerophosphoglycerol, n-C14:1), encoded by WP_022945349.1.
- 2-Acyl-sn-glycero-3-phosphoglycerol (n-C16:0) + H2O => Glycerophosphoglycerol + H+ + Hexadecanoate (n-C16:0) in the cytosol. Lysophospholipase L2 (2-acylglycerophosphoglycerol, n-C16:0), encoded by WP_022945349.1.
- 2-Acyl-sn-glycero-3-phosphoglycerol (n-C16:1) + H2O => Glycerophosphoglycerol + H+ + Hexadecenoate (n-C16:1) in the cytosol. Lysophospholipase L2 (2-acylglycerophosphoglycerol, n-C16:1), encoded by WP_022945349.1.
- 2-Acyl-sn-glycero-3-phosphoglycerol (n-C18:0) + H2O => Glycerophosphoglycerol + H+ + Octadecanoate (n-C18:0) in the cytosol. Lysophospholipase L2 (2-acylglycerophosphoglycerol, n-C18:0), encoded by WP_022945349.1.
- 2-Acyl-sn-glycero-3-phosphoglycerol (n-C18:1) + H2O => Glycerophosphoglycerol + H+ + Octadecenoate (n-C18:1) in the cytosol. Lysophospholipase L2 (2-acylglycerophosphoglycerol, n-C18:1), encoded by WP_022945349.1.
- H2O + Phosphatidylglycerophosphate (didodecanoyl, n-C12:0) => Phosphatidylglycerol (didodecanoyl, n-C12:0) + Phosphate in the periplasm. Phosphatidylglycerol phosphate phosphatase (periplasm, n-C14:0) (EC 3.1.3.27), encoded by WP_022943550.1.
- H2O + Phosphatidylglycerol (didodecanoyl, n-C12:0) => 2-Acyl-sn-glycero-3-phosphoglycerol (n-C12:0) + Dodecanoate (n-C12:0) + H+ in the periplasm. Phospholipase A1 (phosphatidylglycerol, n-C12:0) (periplasm), encoded by WP_022946676.1.
- H2O + Phosphatidylglycerol (didodecanoyl, n-C12:0) => 1-Acyl-sn-glycero-3-phosphoglycerol (n-C12:0) + Dodecanoate (n-C12:0) + H+ in the periplasm. Phospholipase A2 (phosphatidylglycerol, n-C12:0) (periplasm), encoded by WP_022946676.1.
- 1-Acyl-sn-glycero-3-phosphoglycerol (n-C12:0) + H2O => Dodecanoate (n-C12:0) + Glycerophosphoglycerol + H+ in the periplasm. Lysophospholipase L1 (2-acylglycerophosphoglycerol, n-C12:0) (periplasm), encoded by WP_022943810.1.
- H2O + Phosphatidylglycerophosphate (ditetradecanoyl, n-C14:0) => Phosphatidylglycerol (ditetradecanoyl, n-C14:0) + Phosphate in the periplasm. Phosphatidylglycerol phosphate phosphatase (periplasm, n-C14:0), encoded by WP_022943550.1.
- H2O + Phosphatidylglycerol (ditetradecanoyl, n-C14:0) => 2-Acyl-sn-glycero-3-phosphoglycerol (n-C14:0) + H+ + Tetradecanoate (n-C14:0) in the periplasm. Phospholipase A1 (phosphatidylglycerol, n-C14:0) (periplasm), encoded by WP_022946676.1.
- H2O + Phosphatidylglycerol (ditetradecanoyl, n-C14:0) => 1-Acyl-sn-glycero-3-phosphoglycerol (n-C14:0) + H+ + Tetradecanoate (n-C14:0) in the periplasm. Phospholipase A2 (phosphatidylglycerol, n-C14:0) (periplasm), encoded by WP_022946676.1.
- 1-Acyl-sn-glycero-3-phosphoglycerol (n-C14:0) + H2O => Glycerophosphoglycerol + H+ + Tetradecanoate (n-C14:0) in the periplasm. Lysophospholipase L1 (2-acylglycerophosphoglycerol, n-C14:0) (periplasm), encoded by WP_022943810.1.
- H2O + Phosphatidylglycerophosphate (ditetradec-7-enoyl, n-C14:1) => Phosphatidylglycerol (ditetradec-7-enoyl, n-C14:1) + Phosphate in the periplasm. Phosphatidylglycerol phosphate phosphatase (periplasm, n-C14:1), encoded by WP_022943550.1.
- H2O + Phosphatidylglycerol (ditetradec-7-enoyl, n-C14:1) => 2-Acyl-sn-glycero-3-phosphoglycerol (n-C14:1) + H+ + Tetradecenoate (n-C14:1) in the periplasm. Phospholipase A1 (phosphatidylglycerol, n-C14:1) (periplasm), encoded by WP_022946676.1.
- H2O + Phosphatidylglycerol (ditetradec-7-enoyl, n-C14:1) => 1-Acyl-sn-glycero-3-phosphoglycerol (n-C14:1) + H+ + Tetradecenoate (n-C14:1) in the periplasm. Phospholipase A2 (phosphatidylglycerol, n-C14:1) (periplasm), encoded by WP_022946676.1.
- 1-Acyl-sn-glycero-3-phosphoglycerol (n-C14:1) + H2O => Glycerophosphoglycerol + H+ + Tetradecenoate (n-C14:1) in the periplasm. Lysophospholipase L1 (2-acylglycerophosphoglycerol, n-C14:1) (periplasm), encoded by WP_022943810.1.
- H2O + Phosphatidylglycerophosphate (dihexadecanoyl, n-C16:0) => Phosphatidylglycerol (dihexadecanoyl, n-C16:0) + Phosphate in the periplasm. Phosphatidylglycerol phosphate phosphatase (periplasm, n-C16:0) (EC 3.1.3.27), encoded by WP_022943550.1.
- H2O + Phosphatidylglycerol (dihexadecanoyl, n-C16:0) => 2-Acyl-sn-glycero-3-phosphoglycerol (n-C16:0) + H+ + Hexadecanoate (n-C16:0) in the periplasm. Phospholipase A1 (phosphatidylglycerol, n-C16:0) (periplasm), encoded by WP_022946676.1.
- H2O + Phosphatidylglycerol (dihexadecanoyl, n-C16:0) => 1-Acyl-sn-glycero-3-phosphoglycerol (n-C16:0) + H+ + Hexadecanoate (n-C16:0) in the periplasm. Phospholipase A2 (phosphatidylglycerol, n-C16:0) (periplasm), encoded by WP_022946676.1.
- 1-Acyl-sn-glycero-3-phosphoglycerol (n-C16:0) + H2O => Glycerophosphoglycerol + H+ + Hexadecanoate (n-C16:0) in the periplasm. Lysophospholipase L1 (2-acylglycerophosphoglycerol, n-C16:0) (periplasm), encoded by WP_022943810.1.
- H2O + Phosphatidylglycerophosphate (dihexadec-9-enoyl, n-C16:1) => Phosphatidylglycerol (dihexadec-9-enoyl, n-C16:1) + Phosphate in the periplasm. Phosphatidylglycerol phosphate phosphatase (periplasm, n-C16:1) (EC 3.1.3.27), encoded by WP_022943550.1.
- H2O + Phosphatidylglycerol (dihexadec-9-enoyl, n-C16:1) => 2-Acyl-sn-glycero-3-phosphoglycerol (n-C16:1) + H+ + Hexadecenoate (n-C16:1) in the periplasm. Phospholipase A1 (phosphatidylglycerol, n-C16:1) (periplasm), encoded by WP_022946676.1.
- H2O + Phosphatidylglycerol (dihexadec-9-enoyl, n-C16:1) => 1-Acyl-sn-glycero-3-phosphoglycerol (n-C16:1) + H+ + Hexadecenoate (n-C16:1) in the periplasm. Phospholipase A2 (phosphatidylglycerol, n-C16:1) (periplasm), encoded by WP_022946676.1.
- 1-Acyl-sn-glycero-3-phosphoglycerol (n-C16:1) + H2O => Glycerophosphoglycerol + H+ + Hexadecenoate (n-C16:1) in the periplasm. Lysophospholipase L1 (2-acylglycerophosphoglycerol, n-C16:1) (periplasm), encoded by WP_022943810.1.
- H2O + Phosphatidylglycerophosphate (dioctadecanoyl, n-C18:0) => Phosphatidylglycerol (dioctadecanoyl, n-C18:0) + Phosphate in the periplasm. Phosphatidylglycerol phosphate phosphatase (periplasm, n-C18:0) (EC 3.1.3.27), encoded by WP_022943550.1.
- H2O + Phosphatidylglycerol (dioctadecanoyl, n-C18:0) => 2-Acyl-sn-glycero-3-phosphoglycerol (n-C18:0) + H+ + Octadecanoate (n-C18:0) in the periplasm. Phospholipase A1 (phosphatidylglycerol, n-C18:0) (periplasm), encoded by WP_022946676.1.
- H2O + Phosphatidylglycerol (dioctadecanoyl, n-C18:0) => 1-Acyl-sn-glycero-3-phosphoglycerol (n-C18:0) + H+ + Octadecanoate (n-C18:0) in the periplasm. Phospholipase A2 (phosphatidylglycerol, n-C18:0) (periplasm), encoded by WP_022946676.1.
- 1-Acyl-sn-glycero-3-phosphoglycerol (n-C18:0) + H2O => Glycerophosphoglycerol + H+ + Octadecanoate (n-C18:0) in the periplasm. Lysophospholipase L1 (2-acylglycerophosphoglycerol, n-C18:0) (periplasm), encoded by WP_022943810.1.
- H2O + Phosphatidylglycerophosphate (dioctadec-11-enoyl, n-C18:1) => Phosphatidylglycerol (dioctadec-11-enoyl, n-C18:1) + Phosphate in the periplasm. Phosphatidylglycerol phosphate phosphatase (periplasm, n-C18:1) (EC 3.1.3.27), encoded by WP_022943550.1.
- H2O + Phosphatidylglycerol (dioctadec-11-enoyl, n-C18:1) => 2-Acyl-sn-glycero-3-phosphoglycerol (n-C18:1) + H+ + Octadecenoate (n-C18:1) in the periplasm. Phospholipase A1 (phosphatidylglycerol, n-C18:1) (periplasm), encoded by WP_022946676.1.
- H2O + Phosphatidylglycerol (dioctadec-11-enoyl, n-C18:1) => 1-Acyl-sn-glycero-3-phosphoglycerol (n-C18:1) + H+ + Octadecenoate (n-C18:1) in the periplasm. Phospholipase A2 (phosphatidylglycerol, n-C18:1) (periplasm), encoded by WP_022946676.1.
- 1-Acyl-sn-glycero-3-phosphoglycerol (n-C18:1) + H2O => Glycerophosphoglycerol + H+ + Octadecenoate (n-C18:1) in the periplasm. Lysophospholipase L1 (2-acylglycerophosphoglycerol, n-C18:1) (periplasm), encoded by WP_022943810.1.
- H2O + 1,2-didodecanoyl-sn-glycerol 3-phosphate => 2-dodecanoyl-sn-glycerol 3-phosphate + Dodecanoate (n-C12:0) in the periplasm. Phospholipase A1 (phosphatidate, n-C12:0) (periplasm) (EC 3.1.1.32), encoded by WP_022946676.1.
- H2O + 1,2-ditetradecanoyl-sn-glycerol 3-phosphate => 2-tetradecanoyl-sn-glycerol 3-phosphate + Tetradecanoate (n-C14:0) in the periplasm. Phospholipase A1 (phosphatidate, n-C14:0) (periplasm) (EC 3.1.1.32), encoded by WP_022946676.1.
- H2O + 1,2-ditetradec-7-enoyl-sn-glycerol 3-phosphate => 2-tetradec-7-enoyl-sn-glycerol 3-phosphate + Tetradecenoate (n-C14:1) in the periplasm. Phospholipase A1 (phosphatidate, n-C14:1) (periplasm) (EC 3.1.1.32), encoded by WP_022946676.1.
- H2O + 1,2-dihexadecanoyl-sn-glycerol 3-phosphate => 2-hexadecanoyl-sn-glycerol 3-phosphate + Hexadecanoate (n-C16:0) in the periplasm. Phospholipase A1 (phosphatidate, n-C16:0) (periplasm) (EC 3.1.1.32), encoded by WP_022946676.1.
- H2O + 1,2-dihexadec-9-enoyl-sn-glycerol 3-phosphate => 2-hexadec-9-enoyl-sn-glycerol 3-phosphate + Hexadecenoate (n-C16:1) in the periplasm. Phospholipase A1 (phosphatidate, n-C16:1) (periplasm), encoded by WP_022946676.1.
- H2O + 1,2-dioctadecanoyl-sn-glycerol 3-phosphate => 2-octadecanoyl-sn-glycerol 3-phosphate + Octadecanoate (n-C18:0) in the periplasm. Phospholipase A1 (phosphatidate, n-C18:0) (periplasm) (EC 3.1.1.32), encoded by WP_022946676.1.
- H2O + 1,2-dioctadec-11-enoyl-sn-glycerol 3-phosphate => 2-octadec-11-enoyl-sn-glycerol 3-phosphate + Octadecenoate (n-C18:1) in the periplasm. Phospholipase A1 (phosphatidate, n-C18:1) (periplasm), encoded by WP_022946676.1.
- H2O + Phosphatidylethanolamine (didodecanoyl, n-C12:0) => 2-Acyl-sn-glycero-3-phosphoethanolamine (n-C12:0) + Dodecanoate (n-C12:0) + H+ in the periplasm. Phospholipase A1 (phosphatidylethanolamine, n-C12:0) (periplasm), encoded by WP_022946676.1.
- H2O + Phosphatidylethanolamine (ditetradecanoyl, n-C14:0) => 2-Acyl-sn-glycero-3-phosphoethanolamine (n-C14:0) + H+ + Tetradecanoate (n-C14:0) in the periplasm. Phospholipase A1 (phosphatidylethanolamine, n-C14:0) (periplasm), encoded by WP_022946676.1.
- H2O + Phosphatidylethanolamine (ditetradec-7-enoyl, n-C14:1) => 2-Acyl-sn-glycero-3-phosphoethanolamine (n-C14:1) + H+ + Tetradecenoate (n-C14:1) in the periplasm. Phospholipase A1 (phosphatidylethanolamine, n-C14:1) (periplasm), encoded by WP_022946676.1.
- H2O + Phosphatidylethanolamine (dihexadecanoyl, n-C16:0) => 2-Acyl-sn-glycero-3-phosphoethanolamine (n-C16:0) + H+ + Hexadecanoate (n-C16:0) in the periplasm. Phospholipase A1 (phosphatidylethanolamine, n-C16:0) (periplasm) (EC 3.1.1.32), encoded by WP_022946676.1.
- H2O + Phosphatidylethanolamine (dihexadec-9enoyl, n-C16:1) => 2-Acyl-sn-glycero-3-phosphoethanolamine (n-C16:1) + H+ + Hexadecenoate (n-C16:1) in the periplasm. Phospholipase A1 (phosphatidylethanolamine, n-C16:1) (periplasm), encoded by WP_022946676.1.
- H2O + Phosphatidylethanolamine (dioctadecanoyl, n-C18:0) => 2-Acyl-sn-glycero-3-phosphoethanolamine (n-C18:0) + H+ + Octadecanoate (n-C18:0) in the periplasm. Phospholipase A1 (phosphatidylethanolamine, n-C18:0) (periplasm) (EC 3.1.1.32), encoded by WP_022946676.1.
- H2O + Phosphatidylethanolamine (dioctadec-11-enoyl, n-C18:1) => 2-Acyl-sn-glycero-3-phosphoethanolamine (n-C18:1) + H+ + Octadecenoate (n-C18:1) in the periplasm. Phospholipase A1 (phosphatidylethanolamine, n-C18:1) (periplasm), encoded by WP_022946676.1.
- H2O + 1,2-didodecanoyl-sn-glycerol 3-phosphate => 1-dodecanoyl-sn-glycerol 3-phosphate + Dodecanoate (n-C12:0) + H+ in the periplasm. Phospholipase A2 (phosphatidate, n-C12:0) (periplasm) (EC 3.1.1.4), encoded by WP_022946676.1.
- 1-dodecanoyl-sn-glycerol 3-phosphate + H2O => Dodecanoate (n-C12:0) + Glycerol 3-phosphate + H+ in the periplasm. Lysophospholipase L1 (2-acylglycerophosphotidate, n-C12:0) (periplasm) (EC 3.1.1.5), encoded by WP_022943810.1.
- H2O + 1,2-ditetradecanoyl-sn-glycerol 3-phosphate => 1-tetradecanoyl-sn-glycerol 3-phosphate + H+ + Tetradecanoate (n-C14:0) in the periplasm. Phospholipase A2 (phosphatidate, n-C14:0) (periplasm) (EC 3.1.1.4), encoded by WP_022946676.1.
- 1-tetradecanoyl-sn-glycerol 3-phosphate + H2O => Glycerol 3-phosphate + H+ + Tetradecanoate (n-C14:0) in the periplasm. Lysophospholipase L1 (2-acylglycerophosphotidate, n-C14:0) (periplasm) (EC 3.1.1.5), encoded by WP_022943810.1.
- H2O + 1,2-ditetradec-7-enoyl-sn-glycerol 3-phosphate => 1-tetradec-7-enoyl-sn-glycerol 3-phosphate + H+ + Tetradecenoate (n-C14:1) in the periplasm. Phospholipase A2 (phosphatidate, n-C14:1) (periplasm) (EC 3.1.1.4), encoded by WP_022946676.1.
- 1-tetradec-7-enoyl-sn-glycerol 3-phosphate + H2O => Glycerol 3-phosphate + H+ + Tetradecenoate (n-C14:1) in the periplasm. Lysophospholipase L1 (2-acylglycerophosphotidate, n-C14:1) (periplasm) (EC 3.1.1.5), encoded by WP_022943810.1.
- H2O + 1,2-dihexadecanoyl-sn-glycerol 3-phosphate => 1-hexadecanoyl-sn-glycerol 3-phosphate + H+ + Hexadecanoate (n-C16:0) in the periplasm. Phospholipase A2 (phosphatidate, n-C16:0) (periplasm) (EC 3.1.1.4), encoded by WP_022946676.1.
- 1-hexadecanoyl-sn-glycerol 3-phosphate + H2O => Glycerol 3-phosphate + H+ + Hexadecanoate (n-C16:0) in the periplasm. Lysophospholipase L1 (2-acylglycerophosphotidate, n-C16:0) (periplasm) (EC 3.1.1.5), encoded by WP_022943810.1.
- H2O + 1,2-dihexadec-9-enoyl-sn-glycerol 3-phosphate => 1-hexadec-9-enoyl-sn-glycerol 3-phosphate + H+ + Hexadecenoate (n-C16:1) in the periplasm. Phospholipase A2 (phosphatidate, n-C16:1) (periplasm), encoded by WP_022946676.1.
- 1-hexadec-9-enoyl-sn-glycerol 3-phosphate + H2O => Glycerol 3-phosphate + H+ + Hexadecenoate (n-C16:1) in the periplasm. Lysophospholipase L1 (2-acylglycerophosphotidate, n-C16:1) (periplasm), encoded by WP_022943810.1.
- H2O + 1,2-dioctadecanoyl-sn-glycerol 3-phosphate => 1-octadecanoyl-sn-glycerol 3-phosphate + H+ + Octadecanoate (n-C18:0) in the periplasm. Phospholipase A2 (phosphatidate, n-C18:0) (periplasm) (EC 3.1.1.4), encoded by WP_022946676.1.
- 1-octadecanoyl-sn-glycerol 3-phosphate + H2O => Glycerol 3-phosphate + H+ + Octadecanoate (n-C18:0) in the periplasm. Lysophospholipase L1 (2-acylglycerophosphotidate, n-C18:0) (periplasm) (EC 3.1.1.5), encoded by WP_022943810.1.
- H2O + 1,2-dioctadec-11-enoyl-sn-glycerol 3-phosphate => 1-octadec-11-enoyl-sn-glycerol 3-phosphate + H+ + Octadecenoate (n-C18:1) in the periplasm. Phospholipase A2 (phosphatidate, n-C18:1) (periplasm), encoded by WP_022946676.1.
- 1-octadec-11-enoyl-sn-glycerol 3-phosphate + H2O => Glycerol 3-phosphate + H+ + Octadecenoate (n-C18:1) in the periplasm. Lysophospholipase L1 (2-acylglycerophosphotidate, n-C18:1) (periplasm), encoded by WP_022943810.1.
- H2O + Phosphatidylethanolamine (didodecanoyl, n-C12:0) => 1-Acyl-sn-glycero-3-phosphoethanolamine (n-C12:0) + Dodecanoate (n-C12:0) + H+ in the periplasm. Phospholipase A2 (phosphatidylethanolamine, n-C12:0) (periplasm), encoded by WP_022946676.1.
- 1-Acyl-sn-glycero-3-phosphoethanolamine (n-C12:0) + H2O => Dodecanoate (n-C12:0) + Sn-Glycero-3-phosphoethanolamine + H+ in the periplasm. Lysophospholipase L1 (2-acylglycerophosphoethanolamine, n-C12:0) (periplasm), encoded by WP_022943810.1.
- H2O + Phosphatidylethanolamine (ditetradecanoyl, n-C14:0) => 1-Acyl-sn-glycero-3-phosphoethanolamine (n-C14:0) + H+ + Tetradecanoate (n-C14:0) in the periplasm. Phospholipase A2 (phosphatidylethanolamine, n-C14:0) (periplasm), encoded by WP_022946676.1.
- 1-Acyl-sn-glycero-3-phosphoethanolamine (n-C14:0) + H2O => Sn-Glycero-3-phosphoethanolamine + H+ + Tetradecanoate (n-C14:0) in the periplasm. Lysophospholipase L1 (2-acylglycerophosphoethanolamine, n-C14:0) (periplasm), encoded by WP_022943810.1.
- H2O + Phosphatidylethanolamine (ditetradec-7-enoyl, n-C14:1) => 1-Acyl-sn-glycero-3-phosphoethanolamine (n-C14:1) + H+ + Tetradecenoate (n-C14:1) in the periplasm. Phospholipase A2 (phosphatidylethanolamine, n-C14:1) (periplasm), encoded by WP_022946676.1.
- 1-Acyl-sn-glycero-3-phosphoethanolamine (n-C14:1) + H2O => Sn-Glycero-3-phosphoethanolamine + H+ + Tetradecenoate (n-C14:1) in the periplasm. Lysophospholipase L1 (2-acylglycerophosphoethanolamine, n-C14:1) (periplasm), encoded by WP_022943810.1.
- H2O + Phosphatidylethanolamine (dihexadecanoyl, n-C16:0) => 1-Acyl-sn-glycero-3-phosphoethanolamine (n-C16:0) + H+ + Hexadecanoate (n-C16:0) in the periplasm. Phospholipase A2 (phosphatidylethanolamine, n-C16:0) (periplasm), encoded by WP_022946676.1.
- 1-Acyl-sn-glycero-3-phosphoethanolamine (n-C16:0) + H2O => Sn-Glycero-3-phosphoethanolamine + H+ + Hexadecanoate (n-C16:0) in the periplasm. Lysophospholipase L1 (2-acylglycerophosphoethanolamine, n-C16:0) (periplasm), encoded by WP_022943810.1.
- H2O + Phosphatidylethanolamine (dihexadec-9enoyl, n-C16:1) => 1-Acyl-sn-glycero-3-phosphoethanolamine (n-C16:1) + H+ + Hexadecenoate (n-C16:1) in the periplasm. Phospholipase A2 (phosphatidylethanolamine, n-C16:1) (periplasm), encoded by WP_022946676.1.
- 1-Acyl-sn-glycero-3-phosphoethanolamine (n-C16:1) + H2O => Sn-Glycero-3-phosphoethanolamine + H+ + Hexadecenoate (n-C16:1) in the periplasm. Lysophospholipase L1 (2-acylglycerophosphoethanolamine, n-C16:1) (periplasm), encoded by WP_022943810.1.
- H2O + Phosphatidylethanolamine (dioctadecanoyl, n-C18:0) => 1-Acyl-sn-glycero-3-phosphoethanolamine (n-C18:0) + H+ + Octadecanoate (n-C18:0) in the periplasm. Phospholipase A2 (phosphatidylethanolamine, n-C18:0) (periplasm), encoded by WP_022946676.1.
- 1-Acyl-sn-glycero-3-phosphoethanolamine (n-C18:0) + H2O => Sn-Glycero-3-phosphoethanolamine + H+ + Octadecanoate (n-C18:0) in the periplasm. Lysophospholipase L1 (2-acylglycerophosphoethanolamine, n-C18:0) (periplasm), encoded by WP_022943810.1.
- H2O + Phosphatidylethanolamine (dioctadec-11-enoyl, n-C18:1) => 1-Acyl-sn-glycero-3-phosphoethanolamine (n-C18:1) + H+ + Octadecenoate (n-C18:1) in the periplasm. Phospholipase A2 (phosphatidylethanolamine, n-C18:1) (periplasm), encoded by WP_022946676.1.
- 1-Acyl-sn-glycero-3-phosphoethanolamine (n-C18:1) + H2O => Sn-Glycero-3-phosphoethanolamine + H+ + Octadecenoate (n-C18:1) in the periplasm. Lysophospholipase L1 (2-acylglycerophosphoethanolamine, n-C18:1) (periplasm), encoded by WP_022943810.1.

Subsystem: Glycerophospholipid metabolism